Pyruvate fermentation in Lutibacter oricola

Class: Fermentation. Proteins placed by automatic annotation (unreviewed entries).

Sub-pathway: formate from pyruvate
Step 1 of 1: formate C-acetyltransferase (EC 2.3.1.54). Genes: SAMN05444411_102212 (A0A1H2WJT7)
  formate + acetyl-CoA = pyruvate + CoA [RHEA:11844]
